Tyrosine metabolism - Mus musculus (house mouse)
KEGG pathway mmu00350
Organism: Mus musculus (house mouse) (Eukaryotes > Animals > Mammals > Rodents)
Class: Metabolism > Amino acid metabolism

## Tyrosine degradation, tyrosine => homogentisate (module M00044, complete in this genome)
1. L-Tyrosine => 3-(4-Hydroxyphenyl)pyruvate. L-Tyrosine + 2-Oxoglutarate <=> 3-(4-Hydroxyphenyl)pyruvate + L-Glutamate (R00734, EC 2.6.1.1, 2.6.1.5). Catalysed by tyrosine aminotransferase: Tat (234724); aspartate aminotransferase, cytoplasmic: Got1 (14718), Got1l1 (76615); aspartate aminotransferase, mitochondrial: Got2 (14719). Alternatively: L-Tyrosine + H2O + Oxygen <=> 3-(4-Hydroxyphenyl)pyruvate + Ammonia + Hydrogen peroxide (R00729, EC 1.4.3.2). Catalysed by L-amino-acid oxidase: Il4i1b (100328588), Lao1 (100470), Il4i1 (14204), 4930438A08Rik (73988).
2. 3-(4-Hydroxyphenyl)pyruvate => Homogentisate. 3-(4-Hydroxyphenyl)pyruvate + Oxygen <=> Homogentisate + CO2 (R02521, EC 1.13.11.27). Catalysed by 4-hydroxyphenylpyruvate dioxygenase: Hpd (15445).
3. Homogentisate => 4-Maleylacetoacetate. Homogentisate + Oxygen <=> 4-Maleylacetoacetate (R02519, EC 1.13.11.5). Catalysed by homogentisate 1,2-dioxygenase: Hgd (15233).
4. 4-Maleylacetoacetate <=> 4-Fumarylacetoacetate (R03181, EC 5.2.1.2). Catalysed by maleylacetoacetate isomerase: Gstz1 (14874).
5. 4-Fumarylacetoacetate => Acetoacetate + Fumarate. Acetoacetate + Fumarate <=> 4-Fumarylacetoacetate + H2O (R01364, EC 3.7.1.2). Catalysed by fumarylacetoacetase: Fah (14085).

## Catecholamine biosynthesis, tyrosine => dopamine => noradrenaline => adrenaline (module M00042, complete in this genome)
1. L-Tyrosine => 3,4-Dihydroxy-L-phenylalanine. L-Tyrosine + Oxygen <=> 3,4-Dihydroxy-L-phenylalanine + H2O (R00731, EC 1.14.18.1). Catalysed by tyrosinase: Tyr (22173). Alternatively: Tetrahydrobiopterin + L-Tyrosine + Oxygen <=> 3,4-Dihydroxy-L-phenylalanine + Dihydrobiopterin + H2O (R01815, EC 1.14.16.2). Catalysed by tyrosine 3-monooxygenase: Th (21823).
2. 3,4-Dihydroxy-L-phenylalanine => Dopamine. 3,4-Dihydroxy-L-phenylalanine <=> Dopamine + CO2 (R02080, EC 4.1.1.28). Catalysed by aromatic-L-amino-acid/L-tryptophan decarboxylase: Ddc (13195).
3. Dopamine => L-Noradrenaline. Dopamine + 2 Ascorbate + Oxygen <=> L-Noradrenaline + 2 Monodehydroascorbate + H2O (R02535, EC 1.14.17.1). Catalysed by dopamine beta-monooxygenase: Dbh (13166).
4. L-Noradrenaline => L-Adrenaline. S-Adenosyl-L-methionine + L-Noradrenaline <=> S-Adenosyl-L-homocysteine + L-Adrenaline (R02533, EC 2.1.1.28). Catalysed by phenylethanolamine N-methyltransferase: Pnmt (18948).

## Thyroid hormone biosynthesis, tyrosine => triiodothyronine/thyroxine (module M00043, complete in this genome)
1. L-Tyrosine => 3-Iodo-L-tyrosine. Hydroiodic acid + 3-Iodo-L-tyrosine <=> Iodine + L-Tyrosine (R03539, EC 1.11.1.8). Catalysed by thyroid peroxidase: Tpo (22018).
2. 3-Iodo-L-tyrosine => 3,5-Diiodo-L-tyrosine. Hydroiodic acid + 3,5-Diiodo-L-tyrosine <=> 3-Iodo-L-tyrosine + Iodine (R03973, EC 1.11.1.8). Catalysed by thyroid peroxidase: Tpo.
3. 3,5-Diiodo-L-tyrosine => Triiodothyronine. 3-Iodo-L-tyrosine + 3,5-Diiodo-L-tyrosine + Hydrogen peroxide <=> Triiodothyronine + Dehydroalanine + 2 H2O (R03953, EC 1.11.1.8). Catalysed by thyroid peroxidase: Tpo.
4. From the product of step 2: 3,5-Diiodo-L-tyrosine => Thyroxine. 2 3,5-Diiodo-L-tyrosine + Hydrogen peroxide <=> Thyroxine + Dehydroalanine + 2 H2O (R03208, EC 1.11.1.8). Catalysed by thyroid peroxidase: Tpo.

## Further reactions
  3,4-Dihydroxyphenylacetaldehyde => 3,4-Dihydroxyphenylacetate. 3,4-Dihydroxyphenylacetaldehyde + NAD+ + H2O <=> 3,4-Dihydroxyphenylacetate + NADH + H+ (R03300, EC 1.2.1.5). Catalysed by aldehyde dehydrogenase (NAD(P)+): Aldh3a1 (11670), Aldh3b2 (621603), Aldh3b1 (67689), Aldh3b3 (73458).
  3,4-Dihydroxyphenylacetate => Homovanillate. S-Adenosyl-L-methionine + 3,4-Dihydroxyphenylacetate <=> S-Adenosyl-L-homocysteine + Homovanillate (R03304, EC 2.1.1.6). Catalysed by catechol O-methyltransferase: Comt (12846), Tomt (791260).
  3,4-Dihydroxyphenylacetaldehyde => 3,4-Dihydroxyphenylacetate. 3,4-Dihydroxyphenylacetaldehyde + NADP+ + H2O <=> 3,4-Dihydroxyphenylacetate + NADPH + H+ (R03302, EC 1.2.1.5). Catalysed by aldehyde dehydrogenase (NAD(P)+): Aldh3a1, Aldh3b2, Aldh3b1, Aldh3b3.
  L-Dopachrome <=> 5,6-Dihydroxyindole-2-carboxylate (R03673, EC 5.3.3.12). Catalysed by dopachrome tautomerase: Dct (13190).
  5,6-Dihydroxyindole-2-carboxylate => 5,6-Indolequinone-2-carboxylic acid. 2 5,6-Dihydroxyindole-2-carboxylate + Oxygen <=> 2 5,6-Indolequinone-2-carboxylic acid + 2 H2O (R08965, EC 1.14.18.-). Catalysed by tyrosinase-related protein 1: Tyrp1 (22178).
  5,6-Dihydroxyindole => Indole-5,6-quinone. 2 5,6-Dihydroxyindole + Oxygen <=> 2 Indole-5,6-quinone + 2 H2O (R04884, EC 1.14.18.1). Catalysed by tyrosinase: Tyr.
  L-Tyrosine => Tyramine. L-Tyrosine <=> Tyramine + CO2 (R00736, EC 4.1.1.28). Catalysed by aromatic-L-amino-acid/L-tryptophan decarboxylase: Ddc.
  Tyramine => 4-Hydroxyphenylacetaldehyde. Tyramine + H2O + Oxygen <=> 4-Hydroxyphenylacetaldehyde + Ammonia + Hydrogen peroxide (R02382, EC 1.4.3.21, 1.4.3.4). Catalysed by monoamine oxidase: Maob (109731), Maoa (17161); primary-amine oxidase: Aoc3 (11754), Aoc2 (237940).
  4-Hydroxyphenylacetaldehyde <=> 4-Hydroxyphenylacetate. 4-Hydroxyphenylacetaldehyde + NAD+ + H2O <=> 4-Hydroxyphenylacetate + NADH + H+ (R02695, EC 1.2.1.5). Catalysed by aldehyde dehydrogenase (NAD(P)+): Aldh3a1, Aldh3b2, Aldh3b1, Aldh3b3.
  3-Fumarylpyruvate => Pyruvate + Fumarate. 3-Fumarylpyruvate + H2O <=> Fumarate + Pyruvate (R01085, EC 3.7.1.5). Catalysed by acylpyruvate hydrolase: Fahd1 (68636).
  Gentisate aldehyde => 2,5-Dihydroxybenzoate. 2,5-Dihydroxybenzoate + Hydrogen peroxide <=> Gentisate aldehyde + Oxygen + H2O (R02657, EC 1.2.3.1). Catalysed by aldehyde oxidase: Aox1 (11761), Aox2 (213043), Aox3 (71724), Aox4 (71872).
  4-Hydroxyphenylacetaldehyde <=> 4-Hydroxyphenylacetate. 4-Hydroxyphenylacetaldehyde + NADP+ + H2O <=> 4-Hydroxyphenylacetate + NADPH + H+ (R02697, EC 1.2.1.5). Catalysed by aldehyde dehydrogenase (NAD(P)+): Aldh3a1, Aldh3b2, Aldh3b1, Aldh3b3.
  L-Tyrosine => Dopaquinone. 3,4-Dihydroxy-L-phenylalanine + L-Tyrosine + Oxygen <=> Dopaquinone + 3,4-Dihydroxy-L-phenylalanine + H2O (R02078, EC 1.14.18.1). Catalysed by tyrosinase: Tyr.
  3-(4-Hydroxyphenyl)pyruvate <=> 2-Hydroxy-3-(4-hydroxyphenyl)propenoate (R03342, EC 5.3.2.1). Catalysed by phenylpyruvate tautomerase: Mif (17319).
  Dopamine => 3,4-Dihydroxyphenylacetaldehyde. Dopamine + H2O + Oxygen <=> 3,4-Dihydroxyphenylacetaldehyde + Ammonia + Hydrogen peroxide (R04300, EC 1.4.3.21, 1.4.3.4). Catalysed by monoamine oxidase: Maob, Maoa; primary-amine oxidase: Aoc3, Aoc2.
  Dopamine => 3-Methoxytyramine. S-Adenosyl-L-methionine + Dopamine <=> S-Adenosyl-L-homocysteine + 3-Methoxytyramine (R04301, EC 2.1.1.6). Catalysed by catechol O-methyltransferase: Comt, Tomt.
  3-Methoxytyramine => 3-Methoxy-4-hydroxyphenylacetaldehyde. 3-Methoxytyramine + H2O + Oxygen <=> 3-Methoxy-4-hydroxyphenylacetaldehyde + Hydrogen peroxide + Ammonia (R04890, EC 1.4.3.4). Catalysed by monoamine oxidase: Maob, Maoa.
  3-Methoxy-4-hydroxyphenylacetaldehyde => Homovanillate. 3-Methoxy-4-hydroxyphenylacetaldehyde + NAD+ + H2O <=> Homovanillate + NADH + H+ (R04888, EC 1.2.1.5). Catalysed by aldehyde dehydrogenase (NAD(P)+): Aldh3a1, Aldh3b2, Aldh3b1, Aldh3b3.
  3-Methoxy-4-hydroxyphenylacetaldehyde => Homovanillate. 3-Methoxy-4-hydroxyphenylacetaldehyde + NADP+ + H2O <=> Homovanillate + NADPH + H+ (R04889, EC 1.2.1.5). Catalysed by aldehyde dehydrogenase (NAD(P)+): Aldh3a1, Aldh3b2, Aldh3b1, Aldh3b3.
  L-Noradrenaline => 3,4-Dihydroxymandelaldehyde. L-Noradrenaline + H2O + Oxygen <=> 3,4-Dihydroxymandelaldehyde + Ammonia + Hydrogen peroxide (R02532, EC 1.4.3.4). Catalysed by monoamine oxidase: Maob, Maoa.
  3,4-Dihydroxymandelaldehyde <=> 3,4-Dihydroxymandelate. 3,4-Dihydroxymandelaldehyde + NAD+ + H2O <=> 3,4-Dihydroxymandelate + NADH + H+ (R04882, EC 1.2.1.5). Catalysed by aldehyde dehydrogenase (NAD(P)+): Aldh3a1, Aldh3b2, Aldh3b1, Aldh3b3.
  3,4-Dihydroxymandelate <=> 3-Methoxy-4-hydroxymandelate. S-Adenosyl-L-methionine + 3,4-Dihydroxymandelate <=> S-Adenosyl-L-homocysteine + 3-Methoxy-4-hydroxymandelate (R04887, EC 2.1.1.6). Catalysed by catechol O-methyltransferase: Comt, Tomt.
  3,4-Dihydroxymandelaldehyde <=> 3,4-Dihydroxymandelate. 3,4-Dihydroxymandelaldehyde + NADP+ + H2O <=> 3,4-Dihydroxymandelate + NADPH + H+ (R04883, EC 1.2.1.5). Catalysed by aldehyde dehydrogenase (NAD(P)+): Aldh3a1, Aldh3b2, Aldh3b1, Aldh3b3.
  L-Noradrenaline => L-Normetanephrine. S-Adenosyl-L-methionine + L-Noradrenaline <=> S-Adenosyl-L-homocysteine + L-Normetanephrine (R02534, EC 2.1.1.6). Catalysed by catechol O-methyltransferase: Comt, Tomt.
  L-Normetanephrine => 3-Methoxy-4-hydroxyphenylglycolaldehyde. L-Normetanephrine + H2O + Oxygen <=> 3-Methoxy-4-hydroxyphenylglycolaldehyde + Ammonia + Hydrogen peroxide (R04893, EC 1.4.3.4). Catalysed by monoamine oxidase: Maob, Maoa.
  3-Methoxy-4-hydroxyphenylglycolaldehyde => 3-Methoxy-4-hydroxymandelate. 3-Methoxy-4-hydroxyphenylglycolaldehyde + NAD+ + H2O <=> 3-Methoxy-4-hydroxymandelate + NADH + H+ (R04891, EC 1.2.1.5). Catalysed by aldehyde dehydrogenase (NAD(P)+): Aldh3a1, Aldh3b2, Aldh3b1, Aldh3b3.
  3-Methoxy-4-hydroxyphenylglycolaldehyde => 3-Methoxy-4-hydroxymandelate. 3-Methoxy-4-hydroxyphenylglycolaldehyde + NADP+ + H2O <=> 3-Methoxy-4-hydroxymandelate + NADPH + H+ (R04892, EC 1.2.1.5). Catalysed by aldehyde dehydrogenase (NAD(P)+): Aldh3a1, Aldh3b2, Aldh3b1, Aldh3b3.
  L-Adrenaline => 3,4-Dihydroxymandelaldehyde. L-Adrenaline + H2O + Oxygen <=> 3,4-Dihydroxymandelaldehyde + Methylamine + Hydrogen peroxide (R02919, EC 1.4.3.4). Catalysed by monoamine oxidase: Maob, Maoa.
  L-Adrenaline => L-Metanephrine. S-Adenosyl-L-methionine + L-Adrenaline <=> S-Adenosyl-L-homocysteine + L-Metanephrine (R02920, EC 2.1.1.6). Catalysed by catechol O-methyltransferase: Comt, Tomt.
  L-Metanephrine => 3-Methoxy-4-hydroxyphenylglycolaldehyde. L-Metanephrine + H2O + Oxygen <=> 3-Methoxy-4-hydroxyphenylglycolaldehyde + Hydrogen peroxide + Methylamine (R04894, EC 1.4.3.4). Catalysed by monoamine oxidase: Maob, Maoa.
  3,4-Dihydroxyphenylethyleneglycol <=> 3,4-Dihydroxymandelaldehyde. 3,4-Dihydroxyphenylethyleneglycol + NAD+ <=> 3,4-Dihydroxymandelaldehyde + NADH + H+ (R04880, EC 1.1.1.1). Catalysed by S-(hydroxymethyl)glutathione dehydrogenase / alcohol dehydrogenase: Adh5 (11532); alcohol dehydrogenase 1/7: Adh1 (11522), Adh7 (11529); alcohol dehydrogenase 4: Adh4 (26876).
  3,4-Dihydroxyphenylethyleneglycol => 3-Methoxy-4-hydroxyphenylethyleneglycol. S-Adenosyl-L-methionine + 3,4-Dihydroxyphenylethyleneglycol <=> S-Adenosyl-L-homocysteine + 3-Methoxy-4-hydroxyphenylethyleneglycol (R04881, EC 2.1.1.6). Catalysed by catechol O-methyltransferase: Comt, Tomt.

## Compounds on the reference map, across all species
Pyruvate; Succinate; L-Tyrosine; Fumarate; Phenol; Acetoacetate; Succinate semialdehyde; 3,4-Dihydroxy-L-phenylalanine; Tyramine; Hydroquinone; Homogentisate; L-Noradrenaline; 2,5-Dihydroxybenzoate; 4-Hydroxyphenylacetate; L-Adrenaline; 4-Coumarate; Dopaquinone; 4-Maleylacetoacetate; 3,5-Diiodo-L-tyrosine; 4-Fumarylacetoacetate; 3,4-Dihydroxyphenylacetate; 3-(4-Hydroxyphenyl)pyruvate; Maleic acid; L-Dopachrome; Thyroxine; Rosmarinate; Maleylpyruvate; N-Methyltyramine; Triiodothyronine; 3-Fumarylpyruvate; 3-Iodo-L-tyrosine; 2-Oxohept-3-enedioate; 4-Chlorophenylacetate; Dopamine; 4-Hydroxyphenylacetaldehyde; (R)-3-(4-Hydroxyphenyl)lactate; 3,4-Dihydroxyphenylacetaldehyde; 3-(3,4-Dihydroxyphenyl)pyruvate; 5-Carboxy-2-oxohept-3-enedioate; 5,6-Dihydroxyindole-2-carboxylate; 5-Carboxymethyl-2-hydroxymuconate; 3-Amino-3-(4-hydroxyphenyl)propanoate; 2-Hydroxy-5-carboxymethylmuconate semialdehyde; 4-(L-Alanin-3-yl)-2-hydroxy-cis,cis-muconate 6-semialdehyde; 5-(L-Alanin-3-yl)-2-hydroxy-cis,cis-muconate 6-semialdehyde; 4-Hydroxyphenylacetyl-CoA; 2-Hydroxy-3-(4-hydroxyphenyl)propenoate; 3,4-Dihydroxyphenylethyleneglycol; 3,4-Dihydroxymandelaldehyde; 5,6-Dihydroxyindole; Indole-5,6-quinone; 3,4-Dihydroxymandelate; 3-Methoxy-4-hydroxyphenylacetaldehyde; Homovanillate; 3-Methoxy-4-hydroxyphenylglycolaldehyde; 3-Methoxy-4-hydroxymandelate; Gentisate aldehyde; 3-Methoxytyramine; L-Metanephrine; L-Normetanephrine; 3-Hydroxyphenylacetate; 3-Methoxy-4-hydroxyphenylethyleneglycol; 4-Hydroxyphenylacetylglutamic acid; p-Hydroxyphenylacetylglycine; 2-Hydroxyhepta-2,4-dienedioate; 2-Carboxy-2,3-dihydro-5,6-dihydroxyindole; 4-Hydroxyphenylethanol; Salidroside; Stizolobate; Stizolobinate; Hordenine; 2,4-Dihydroxyhept-2-enedioate; 3,4-Dihydroxyphenylpropanoate; Cysteinyldopa; Phaeomelanin; Eumelanin; 5,6-Indolequinone-2-carboxylic acid; (R)-3-(3,4-Dihydroxyphenyl)lactate

## Modules complete in this genome
  Thyroid hormone biosynthesis, tyrosine => triiodothyronine/thyroxine (M00043)
  Catecholamine biosynthesis, tyrosine => dopamine => noradrenaline => adrenaline (M00042)
  Tyrosine degradation, tyrosine => homogentisate (M00044)

## Related pathways
  Citrate cycle (TCA cycle); Phenylalanine metabolism; Phenylalanine, tyrosine and tryptophan biosynthesis; Pyruvate metabolism; Butanoate metabolism

## References
  Prieto MA et al. Molecular characterization of the 4-hydroxyphenylacetate catabolic pathway of Escherichia coli W: engineering a mobile aromatic degradative cluster. J Bacteriol 178:111-20 (1996) PMID:8550403
  Sparnins VL and Dagley S. Alternative routes of aromatic catabolism in Pseudomonas acidovorans and Pseudomonas putida: gallic acid as a substrate and inhibitor of dioxygenases. J Bacteriol 124:1374-81 (1975) PMID:1194238
  Ito S and Wakamatsu K. Chemistry of mixed melanogenesis--pivotal roles of dopaquinone. Photochem Photobiol 84:582-92 (2008) doi:10.1111/j.1751-1097.2007.00238.x
  Olivares C et al. The 5,6-dihydroxyindole-2-carboxylic acid (DHICA) oxidase activity of human tyrosinase. Biochem J 354:131-9 (2001) doi:10.1042/bj3540131
